293424.9 (emmamglass/bacterialvaginosis_interactions): Fructose and mannose metabolism
Organism: uncultured Gardnerella sp.
5 reactions and 5 genes.
The model file names no subsystems; reactions are grouped by the subsystem or pathway that their identifiers have in BiGG, VMH, KEGG or MetaCyc, so a group may be only a fragment of its pathway.
The model names genes by KEGG entries, such as dat:HRM2_08670. These are probably homologs, not this organism's own genes.

reaction | equation | compartment | EC | gene rule | PMID
Protein-N(pai)-phosphohistidine:sugar N(pai)-phosphotransferase | D-Mannitol + Protein N-pros-phosphohistidine ⇌ 1-O-phosphonato-D-mannitol + Protein histidine | cytosol | 2.7.1.69 | dat:HRM2_08670 | -
D-Mannose 6-phosphate 1,6-phosphomutase | D-Mannose1-phosphate ⇌ D-mannose-6-phosphate | cytosol | 5.4.2.8 | fsl:EJO69_03760 | -
D-Fructose 1-phosphate D-glyceraldehyde-3-phosphate-lyase | D-fructose-1-phosphate ⇌ D-Glyceraldehyde + Glycerone-phosphate | cytosol | 4.1.2.13 | gva:HMPREF0424_0114 | -
ATP:D-fructose 6-phosphotransferase | ATP + D-Fructose ⇌ ADP + H+ + 6-O-phosphonato-beta-D-fructofuranose | cytosol | 2.7.1.1, 2.7.1.4 | gva:HMPREF0424_0462 | -
Mannose-1-Phosphate Guanylyltransferase | GTP + D-Mannose1-phosphate → PPi + GDP-mannose | cytosol | 2.7.7.13 | ful:C4N20_04100 | -